Carbohydrate metabolism > nucleotide sugar biosynthesis > UDP-D-glucuronic acid biosynthesis > UDP-D-glucose 6-dehydrogenase
Vanilla planifolia, MapMan bin assignment (PLAZA 5.0)

Identifier: 3.13.3.1
Parent bin: Carbohydrate metabolism > nucleotide sugar biosynthesis > UDP-D-glucuronic acid biosynthesis

Genes assigned to this bin (3):
- HPP92_012300
- HPP92_014052
- HPP92_000930
